Arginine biosynthesis in Spirochaeta africana DSM 8902

Genome GCF_000242595.2 (Spirochaetota); 12 of 12 orthologous groups present.

- ArgA, N-acetylglutamate synthase (COG1246; EC 2.3.1.1): SPIAF_RS03045 (WP_014454702.1, 282 aa), SPIAF_RS06295 (WP_014455334.1, 435 aa)
- ArgJ, Glutamate N-acetyltransferase (ornithine transacetylase) (COG1364; EC 2.3.1.1;EC 2.3.1.35): SPIAF_RS12580 (WP_014456550.1, 424 aa)
- ArgB, N-acetylglutamate kinase (COG0548; EC 2.7.2.8): SPIAF_RS00970 (WP_014454300.1, 263 aa), SPIAF_RS06295 (WP_014455334.1, 435 aa)
- ArgC, N-acetyl-gamma-glutamylphosphate reductase (COG0002; EC 1.2.1.38): SPIAF_RS00975 (WP_014454301.1, 372 aa)
- ArgD, Acetylornithine aminotransferase (COG0160; EC 2.6.1.11): SPIAF_RS00900 (WP_014454286.1, 425 aa), SPIAF_RS14075 (WP_014456843.1, 437 aa)
- ArgD, Acetylornithine aminotransferase (COG4992; EC 2.6.1.11;EC 2.6.1.17): SPIAF_RS00965 (WP_014454299.1, 420 aa)
- ArgE, Acetylornithine deacetylase (COG0624; EC 3.5.1.16): SPIAF_RS02595 (WP_014454614.1, 457 aa), SPIAF_RS10170 (WP_014456084.1, 390 aa), SPIAF_RS12510 (WP_014456536.1, 386 aa)
- CarA, Carbamoylphosphate synthase small subunit (COG0505; EC 6.3.5.5): SPIAF_RS09385 (WP_014455933.1, 389 aa)
- CarB, Carbamoylphosphate synthase large subunit (COG0458; EC 6.3.5.5): SPIAF_RS09145 (WP_014455888.1, 1072 aa), SPIAF_RS09380 (WP_014455932.1, 1074 aa)
- ArgF, Ornithine carbamoyltransferase (COG0078; EC 2.1.3.3): SPIAF_RS05635 (WP_014455210.1, 311 aa)
- ArgG, Argininosuccinate synthase (COG0137; EC 6.3.4.5): SPIAF_RS00960 (WP_014454298.1, 425 aa)
- ArgH, Argininosuccinate lyase (COG0165; EC 4.3.2.1): SPIAF_RS09955 (WP_014456043.1, 453 aa)
